# Inositol phosphate metabolism - Halosimplex rubrum
KEGG pathway hrr00562
Organism: Halosimplex rubrum (Prokaryotes > Archaea > Methanobacteriota > Halosimplex)
Genes are placed on KEGG's reference pathway by orthology. The organism may not use every step.
Class: Metabolism > Carbohydrate metabolism

Reactions:
1D-myo-Inositol 3-phosphate => myo-Inositol. 1D-myo-Inositol 3-phosphate + H2O <=> myo-Inositol + Orthophosphate (R01187, EC 3.1.3.25). Catalysed by myo-inositol-1(or 4)-monophosphatase: HZS55_01515, HZS55_01525, HZS55_01575, HZS55_02145, HZS55_18300.
Inositol 1-phosphate => myo-Inositol. Inositol 1-phosphate + H2O <=> myo-Inositol + Orthophosphate (R01185, EC 3.1.3.25). Catalysed by myo-inositol-1(or 4)-monophosphatase: HZS55_01515, HZS55_01525, HZS55_01575, HZS55_02145, HZS55_18300.
myo-Inositol <=> 2,4,6/3,5-Pentahydroxycyclohexanone. myo-Inositol + NAD+ <=> 2,4,6/3,5-Pentahydroxycyclohexanone + NADH + H+ (R01183, EC 1.1.1.18). Catalysed by myo-inositol 2-dehydrogenase / D-chiro-inositol 1-dehydrogenase: HZS55_03825.
Glycerone phosphate => D-Glyceraldehyde 3-phosphate. D-Glyceraldehyde 3-phosphate <=> Glycerone phosphate (R01015, EC 5.3.1.1). Catalysed by triosephosphate isomerase (TIM): tpiA (HZS55_15210).
myo-Inositol 4-phosphate => myo-Inositol. myo-Inositol 4-phosphate + H2O <=> myo-Inositol + Orthophosphate (R01186, EC 3.1.3.25). Catalysed by myo-inositol-1(or 4)-monophosphatase: HZS55_01515, HZS55_01525, HZS55_01575, HZS55_02145, HZS55_18300.
1D-chiro-Inositol <=> 1-Keto-D-chiro-inositol. 1D-chiro-Inositol + NAD+ <=> 1-Keto-D-chiro-inositol + NADH + H+ (R09951, EC 1.1.1.369). Catalysed by myo-inositol 2-dehydrogenase / D-chiro-inositol 1-dehydrogenase: HZS55_03825.
